L-homocysteine biosynthesis in Parastagonospora nodorum SN15

Class: Amino-acid biosynthesis. Proteins placed by automatic annotation (unreviewed entries).

Sub-pathway: L-homocysteine from S-adenosyl-L-homocysteine
Step 1 of 1: adenosylhomocysteinase (EC 3.13.2.1). Genes: JI435_071170 (A0A7U2F9N6)
  S-adenosyl-L-homocysteine + H2O = L-homocysteine + adenosine [RHEA:21708]
